# Ether lipid metabolism - Neurospora tetrasperma
KEGG pathway nte00565
Organism: Neurospora tetrasperma (Eukaryotes > Fungi > Ascomycetes > Sordariomycetes)
Projected from a reference pathway through KEGG orthologs, so not all of it need apply to this organism.
Class: Metabolism > Lipid metabolism

Reactions:
  O-1-Alk-1-enyl-2-acyl-sn-glycero-3-phosphoethanolamine => 1-(1-Alkenyl)-sn-glycero-3-phosphoethanolamine. O-1-Alk-1-enyl-2-acyl-sn-glycero-3-phosphoethanolamine + H2O <=> 1-(1-Alkenyl)-sn-glycero-3-phosphoethanolamine + Carboxylate (R07379, EC 3.1.1.4). Catalysed by TAG lipase / steryl ester hydrolase / phospholipase A2 / LPA acyltransferase: NEUTE1DRAFT_131060 (NEUTE1DRAFT131060); cytosolic phospholipase A2: NEUTE1DRAFT_60205 (NEUTE1DRAFT60205).
  O-1-Alk-1-enyl-2-acyl-sn-glycero-3-phosphoethanolamine <=> 1-Alkenyl-2-acylglycerol. O-1-Alk-1-enyl-2-acyl-sn-glycero-3-phosphoethanolamine + CMP <=> 1-Alkenyl-2-acylglycerol + CDP-ethanolamine (R07384, EC 2.7.8.1). Catalysed by ethanolaminephosphotransferase: NEUTE1DRAFT_149472 (NEUTE1DRAFT149472), NEUTE1DRAFT_72366 (NEUTE1DRAFT72366).
  O-1-Alk-1-enyl-2-acyl-sn-glycero-3-phosphoethanolamine => 2-Acyl-1-(1-alkenyl)-sn-glycero-3-phosphate. O-1-Alk-1-enyl-2-acyl-sn-glycero-3-phosphoethanolamine + H2O <=> 2-Acyl-1-(1-alkenyl)-sn-glycero-3-phosphate + Ethanolamine (R07385, EC 3.1.4.4). Catalysed by phospholipase D1/2: NEUTE1DRAFT_132041 (NEUTE1DRAFT132041), NEUTE1DRAFT_145274 (NEUTE1DRAFT145274), NEUTE1DRAFT_78227 (NEUTE1DRAFT78227).
  2-Acetyl-1-alkyl-sn-glycero-3-phosphocholine => 1-Organyl-2-lyso-sn-glycero-3-phosphocholine. 2-Acetyl-1-alkyl-sn-glycero-3-phosphocholine + H2O <=> 1-Organyl-2-lyso-sn-glycero-3-phosphocholine + Acetate (R04452, EC 3.1.1.47). Catalysed by platelet-activating factor acetylhydrolase: NEUTE1DRAFT_36538 (NEUTE1DRAFT36538), NEUTE1DRAFT_52085 (NEUTE1DRAFT52085); platelet-activating factor acetylhydrolase IB subunit alpha: NEUTE1DRAFT_56428 (NEUTE1DRAFT56428), NEUTE1DRAFT_85549 (NEUTE1DRAFT85549).
  1-Organyl-2-lyso-sn-glycero-3-phosphocholine => 2-Acetyl-1-alkyl-sn-glycero-3-phosphocholine. Acetyl-CoA + 1-Organyl-2-lyso-sn-glycero-3-phosphocholine <=> CoA + 2-Acetyl-1-alkyl-sn-glycero-3-phosphocholine (R03437, EC 2.3.1.67). Catalysed by lysophospholipid acyltransferase: NEUTE1DRAFT_100500 (NEUTE1DRAFT100500).
  1-Radyl-2-acyl-sn-glycero-3-phosphocholine => 1-Organyl-2-lyso-sn-glycero-3-phosphocholine. 1-Radyl-2-acyl-sn-glycero-3-phosphocholine + H2O <=> 1-Organyl-2-lyso-sn-glycero-3-phosphocholine + Carboxylate (R07387, EC 3.1.1.4). Catalysed by TAG lipase / steryl ester hydrolase / phospholipase A2 / LPA acyltransferase: NEUTE1DRAFT_131060; cytosolic phospholipase A2: NEUTE1DRAFT_60205.
  1-Alkyl-2-acylglycerol => 1-Alkyl-2-acylglycerophosphoethanolamine. CDP-ethanolamine + 1-Alkyl-2-acylglycerol <=> CMP + 1-Alkyl-2-acylglycerophosphoethanolamine (R06364, EC 2.7.8.1). Catalysed by ethanolaminephosphotransferase: NEUTE1DRAFT_149472, NEUTE1DRAFT_72366.
  O-Alkylglycerone phosphate => 1-Alkyl-sn-glycero-3-phosphate. 1-Alkyl-sn-glycero-3-phosphate + NADP+ <=> O-Alkylglycerone phosphate + NADPH + H+ (R04360, EC 1.1.1.101). Catalysed by 1-acylglycerone phosphate reductase: NEUTE1DRAFT_116281 (NEUTE1DRAFT116281), NEUTE1DRAFT_73823 (NEUTE1DRAFT73823).
